A KEGG organism pathway
Organism: Roseomonas cutis (Prokaryotes > Bacteria > Alphaproteobacteria > Roseomonas)
The steps and any description are KEGG's general ones. This genome's genes are matched to them by orthology.
Only part of this genome's gene assignments is listed here.

[Genes]
ffs (LPC08_20150): signal recognition particle 4.5S RNA [K01983]
secG (LPC08_09435): preprotein translocase subunit SecG [K03075]

This pathway is Protein export - Roseomonas cutis.
KEGG pathway rcd03060
Class: Genetic Information Processing > Folding, sorting and degradation
